Adenosylcobalamin biosynthesis in Kushneria phosphatilytica

Class: Cofactor biosynthesis. Proteins placed by automatic annotation (unreviewed entries).

Sub-pathway: cob(II)yrinate a,c-diamide from sirohydrochlorin (anaerobic route)
Step 6 of 10: cobalt-precorrin-5B (C(1))-methyltransferase (EC 2.1.1.195). Genes: cbiD (FY550_01220, A0A1S1NSK4)
  Co-precorrin-5B + S-adenosyl-L-methionine = Co-precorrin-6A + S-adenosyl-L-homocysteine [RHEA:26285]

Sub-pathway: adenosylcobalamin from cob(II)yrinate a,c-diamide
Step 2 of 7: corrinoid adenosyltransferase (EC 2.5.1.17). Genes: cobO (FY550_07835, A0A1S1NRJ0), cobO (FY550_06575, A0A1S1P2D7)
  2 cob(II)alamin + reduced [electron-transfer flavoprotein] + 2 ATP = 2 adenosylcob(III)alamin + 2 triphosphate + oxidized [electron-transfer flavoprotein] + 3 H(+) [RHEA:28671]
  2 cob(II)yrinate a,c diamide + reduced [electron-transfer flavoprotein] + 2 ATP = 2 adenosylcob(III)yrinate a,c-diamide + 2 triphosphate + oxidized [electron-transfer flavoprotein] + 3 H(+) [RHEA:11528]
Step 5 of 7: adenosylcobinamide-phosphate guanylyltransferase (EC 2.7.7.62); adenosylcobinamide kinase (EC 2.7.1.156). Genes: cobU (FY550_07855, A0A1S1NWQ4)
  adenosylcob(III)inamide phosphate + GTP + H(+) = adenosylcob(III)inamide-GDP + diphosphate [RHEA:22712]
  adenosylcob(III)inamide + GTP = adenosylcob(III)inamide phosphate + GDP + H(+) [RHEA:15765]
  adenosylcob(III)inamide + ATP = adenosylcob(III)inamide phosphate + ADP + H(+) [RHEA:15769]
Step 7 of 7: adenosylcobinamide-GDP ribazoletransferase (EC 2.7.8.26). Genes: cobS (FY550_07850, A0A1S1NWS6)
  alpha-ribazole 5'-phosphate + adenosylcob(III)inamide-GDP = adenosylcob(III)alamin 5'-phosphate + GMP + H(+) [RHEA:23560]
  alpha-ribazole + adenosylcob(III)inamide-GDP = adenosylcob(III)alamin + GMP + H(+) [RHEA:16049]

Not placed at a step:
Other members. Genes: FY550_01100 (A0A1S1NRA6), cobQ (FY550_07810, A0A1S1NRK9), FY550_01105 (A0A1S1NSI4), cbiE (FY550_01190, A0A1S1NSX6), cobM (FY550_01195, A0A1S1NSY3), FY550_01110 (A0A1S1NUK8), FY550_01115 (A0A5C0ZV62), cobD (FY550_07865, A0A5C1A054)
